Pathway: Amino sugar and nucleotide sugar metabolism - Nakaseomyces glabratus
KEGG pathway cgr00520
Organism: Nakaseomyces glabratus (Eukaryotes > Fungi > Ascomycetes > Saccharomycetes)
Derived from the reference map by orthology, which does not show that the pathway is active here.
Class: Metabolism > Carbohydrate metabolism

UDP-GlcNAc biosynthesis, eukaryotes, Fru-6P => UDP-GlcNAc (module M00892, complete in this genome)
1. D-Fructose 6-phosphate => D-Glucosamine 6-phosphate. L-Glutamine + D-Fructose 6-phosphate <=> L-Glutamate + D-Glucosamine 6-phosphate (R00768, EC 2.6.1.16). Catalysed by glutamine---fructose-6-phosphate transaminase (isomerizing): GVI51_K08415 (2890320).
2. D-Glucosamine 6-phosphate => N-Acetyl-D-glucosamine 6-phosphate. Acetyl-CoA + D-Glucosamine 6-phosphate <=> CoA + N-Acetyl-D-glucosamine 6-phosphate (R02058, EC 2.3.1.4). Catalysed by glucosamine-phosphate N-acetyltransferase: GVI51_D02101 (2887098).
3. N-Acetyl-D-glucosamine 6-phosphate <=> N-Acetyl-alpha-D-glucosamine 1-phosphate (R08193, EC 5.4.2.3). Catalysed by phosphoacetylglucosamine mutase: GVI51_B03487 (2886511).
4. N-Acetyl-alpha-D-glucosamine 1-phosphate => UDP-N-acetyl-alpha-D-glucosamine. UTP + N-Acetyl-alpha-D-glucosamine 1-phosphate <=> Diphosphate + UDP-N-acetyl-alpha-D-glucosamine (R00416, EC 2.7.7.23). Catalysed by UDP-N-acetylglucosamine/UDP-N-acetylgalactosamine diphosphorylase: GVI51_L07249 (2890986).

UDP-Glc biosynthesis, Glc => UDP-Glc (module M00549, complete in this genome)
1. alpha-D-Glucose => alpha-D-Glucose 6-phosphate. ATP + alpha-D-Glucose <=> ADP + alpha-D-Glucose 6-phosphate (R01786, EC 2.7.1.1). Catalysed by hexokinase: GVI51_A04631 (2886356), GVI51_B00583 (2886595), GLK1 (2887872), HXK2 (2888498), GVI51_M00583 (2891598).
2. alpha-D-Glucose 6-phosphate <=> D-Glucose 1-phosphate. D-Glucose 1-phosphate <=> alpha-D-Glucose 6-phosphate (R00959, EC 5.4.2.2). Catalysed by phosphoglucomutase: GVI51_K03245 (2890174), PGM1 (2890378), GVI51_M02849 (2891484).
3. D-Glucose 1-phosphate <=> UDP-glucose. UTP + D-Glucose 1-phosphate <=> Diphosphate + UDP-glucose (R00289, EC 2.7.7.9). Catalysed by UTP--glucose-1-phosphate uridylyltransferase: UGP1 (2890675).

GDP-Man biosynthesis, Man => GDP-Man (module M01015, complete in this genome)
1. D-Mannose => D-Mannose 6-phosphate. ATP + D-Mannose <=> ADP + D-Mannose 6-phosphate (R01326, EC 2.7.1.1). Catalysed by hexokinase: GVI51_A04631, GVI51_B00583, GLK1, HXK2, GVI51_M00583.
2. D-Mannose 6-phosphate <=> D-Mannose 1-phosphate (R01818, EC 5.4.2.8). Catalysed by phosphomannomutase: SEC53 (2890430).
3. D-Mannose 1-phosphate <=> GDP-mannose. GTP + D-Mannose 1-phosphate <=> Diphosphate + GDP-mannose (R00885, EC 2.7.7.13). Catalysed by mannose-1-phosphate guanylyltransferase: VIG9 (2886966), PSA1 (2888449).

Further reactions
N-Acetyl-alpha-D-galactosamine 1-phosphate <=> UDP-N-acetyl-D-galactosamine. UTP + N-Acetyl-alpha-D-galactosamine 1-phosphate <=> Diphosphate + UDP-N-acetyl-D-galactosamine (R10183, EC 2.7.7.83). Catalysed by UDP-N-acetylglucosamine/UDP-N-acetylgalactosamine diphosphorylase: GVI51_L07249.
D-Fructose 6-phosphate <=> D-Mannose 6-phosphate. D-Mannose 6-phosphate <=> D-Fructose 6-phosphate (R00772, EC 5.3.1.8). Catalysed by mannose-6-phosphate isomerase: GVI51_J02101 (2889794).
UDP-N-acetyl-alpha-D-glucosamine => Chitin. UDP-N-acetyl-alpha-D-glucosamine + Chitin <=> UDP + Chitin (R02335, EC 2.4.1.16). Catalysed by chitin synthase: CHS3 (2886498), GVI51_I04565 (2889366), CHS3B (2889367), GVI51_J11319 (2889529).
Chitin => N-Acetyl-D-glucosamine. Chitin + H2O <=> N-Acetyl-D-glucosamine + Chitin (R01206, EC 3.2.1.14). Catalysed by chitinase: GVI51_A02695 (2886418), CTS1 (2891335).
D-Glucosamine => D-Glucosamine 6-phosphate. ATP + D-Glucosamine <=> ADP + D-Glucosamine 6-phosphate (R01961, EC 2.7.1.1). Catalysed by hexokinase: GVI51_A04631, GVI51_B00583, GLK1, HXK2, GVI51_M00583.
Chitin => Chitosan. Chitin + n H2O <=> Chitosan + n Acetate (R02333, EC 3.5.1.41). Catalysed by chitin deacetylase: GVI51_D06479 (2886993).
Chitin => Chitobiose. Chitin + H2O <=> Chitobiose + Chitin (R02334, EC 3.2.1.14). Catalysed by chitinase: GVI51_A02695, CTS1.
alpha-D-Glucose 6-phosphate <=> beta-D-Fructose 6-phosphate (R02740, EC 5.3.1.9). Catalysed by glucose-6-phosphate isomerase: PGI1 (2888511).
alpha-D-Glucose 6-phosphate <=> D-Fructose 6-phosphate (R13199, EC 5.3.1.9). Catalysed by glucose-6-phosphate isomerase: PGI1.
D-Fructose => D-Fructose 6-phosphate. ATP + D-Fructose <=> ADP + D-Fructose 6-phosphate (R00760, EC 2.7.1.1). Catalysed by hexokinase: GVI51_A04631, GVI51_B00583, GLK1, HXK2, GVI51_M00583.

Compounds on the reference map, across all species
UDP-glucose; D-Glucose; UDP-N-acetyl-alpha-D-glucosamine; UDP-alpha-D-galactose; D-Fructose 6-phosphate; D-Fructose; GDP-mannose; D-Glucose 1-phosphate; CMP-N-acetylneuraminate; N-Acetyl-D-glucosamine; D-Mannose; UDP-glucuronate; D-Xylose; UDP-D-xylose; D-Glucuronate; UDP-N-acetyl-D-galactosamine; D-Arabinose; L-Arabinose; alpha-D-Glucose; N-Acetylneuraminate; D-Mannose 6-phosphate; GDP-L-fucose; D-Glucosamine; D-Galacturonate; D-Glucosamine 6-phosphate; N-Acetyl-D-glucosamine 6-phosphate; GDP-glucose; alpha-D-Galactose 1-phosphate; Chitin; ADP-glucose; CDP-glucose; UDP-D-galacturonate; D-Mannose 1-phosphate; N-Acetyl-D-mannosamine; alpha-D-Glucose 6-phosphate; Pectin; Chitosan; UDP-L-arabinose; GDP-D-mannuronate; alpha-D-Galactose; Ferricytochrome b5; Ferrocytochrome b5; L-Fucose; UDP-N-acetylmuramate; N-Acetyl-D-galactosamine; UDP-N-acetyl-D-mannosamine; CDP-4-dehydro-6-deoxy-D-glucose; GDP-4-dehydro-6-deoxy-D-mannose; UDP-apiose; Chitobiose; CDP-abequose; UDP-L-rhamnose; GDP-L-galactose; 1,4-beta-D-Xylan; Arabinan; N-Acetylmuramate; GDP-6-deoxy-D-talose; L-Fucose 1-phosphate; GDP-6-deoxy-D-mannose; N-Glycoloyl-neuraminate; CDP-3,6-dideoxy-D-glucose; CDP-3,6-dideoxy-D-mannose; CMP-N-glycoloylneuraminate; UDP-alpha-D-galactofuranose; beta-L-Arabinose 1-phosphate; 1-Phospho-alpha-D-galacturonate; UDP-4-dehydro-6-deoxy-D-glucose; N-Acetyl-D-mannosamine 6-phosphate; CDP-4-dehydro-3,6-dideoxy-D-glucose; N-Acetyl-alpha-D-glucosamine 1-phosphate; UDP-N-acetyl-2-amino-2-deoxy-D-glucuronate; UDP-2-acetamido-4-dehydro-2,6-dideoxyglucose; UDP-2-acetamido-4-amino-2,4,6-trideoxy-alpha-D-glucose; UDP-N-acetyl-3-(1-carboxyvinyl)-D-glucosamine; D-Glucuronate 1-phosphate; D-Glucosaminide; alpha-D-Glucosamine 1-phosphate; UDP-N-acetyl-D-mannosaminouronate; N-Acetylneuraminate 9-phosphate; D-Galactosamine 6-phosphate; UDP-6-sulfoquinovose; UDP-N-acetyl-D-galactosaminuronic acid; GDP-L-gulose; UDP-L-Ara4N; UDP-L-Ara4FN; UDP-L-Ara4O; Undecaprenyl phosphate alpha-L-Ara4FN; Undecaprenyl phosphate alpha-L-Ara4N; alpha-D-Arabinopyranose 1-phosphate; N-Acetylmuramic acid 6-phosphate; GDP-D-arabinopyranose; CDP-4-dehydro-3,6-dideoxy-D-glucose epimer; CDP-ascarylose; UDP-4-keto-rhamnose; N-Acetyl-alpha-D-galactosamine 1-phosphate; UDP-L-arabinofuranose; UDP-2,3-diacetamido-2,3-dideoxy-alpha-D-glucuronate; UDP-2,3-diacetamido-2,3-dideoxy-alpha-D-mannuronate; 1,6-Anhydro-N-acetyl-beta-muramate; UDP-2-acetamido-2,6-dideoxy-beta-L-arabino-hexos-4-ulose; UDP-4-amino-4,6-dideoxy-N-acetyl-beta-L-altrosamine; UDP-2,4-bis(acetamido)-2,4,6-trideoxy-beta-L-altropyranose; 2,4-Bis(acetamido)-2,4,6-trideoxy-beta-L-altropyranose; Pseudaminic acid; CMP-pseudaminic acid; UDP-N,N'-diacetylbacillosamine; UDP-2-acetamido-3-amino-2,3-dideoxy-alpha-D-glucuronate; UDP-2-acetamido-2-deoxy-alpha-D-ribo-hex-3-uluronate; N,N'-Diacetyllegionaminate; CMP-N,N'-diacetyllegionaminate; 2,4-Diacetamido-2,4,6-trideoxy-D-mannopyranose; GDP-4-amino-4,6-dideoxy-alpha-D-mannose; GDP-4-acetamido-4,6-dideoxy-alpha-D-mannose; 3-Deoxy-D-glycero-D-galacto-non-2-ulopyranosonate; N-Acetylmuramic acid alpha-1-phosphate; 3-Deoxy-D-glycero-D-galacto-non-2-ulopyranosonate 9-phosphate; CMP-3-deoxy-D-glycero-D-galacto-non-2-ulopyranosonate; alpha-D-Galactosamine 1-phosphate

Modules complete in this genome
UDP-Glc biosynthesis, Glc => UDP-Glc (M00549)
UDP-GlcNAc biosynthesis, eukaryotes, Fru-6P => UDP-GlcNAc (M00892)
GDP-Man biosynthesis, Man => GDP-Man (M01015)
GDP-Man biosynthesis, Fru-6P => GDP-Man (M01000)

Related pathways
Glycolysis / Gluconeogenesis; Pentose and glucuronate interconversions; Fructose and mannose metabolism; Galactose metabolism; Ascorbate and aldarate metabolism; Starch and sucrose metabolism; N-Glycan biosynthesis
